# Small cell lung cancer - Miniopterus natalensis (Natal long-fingered bat)
KEGG pathway mna05222
Organism: Miniopterus natalensis (Natal long-fingered bat) (Eukaryotes > Animals > Mammals > Chiroptera)
Genes are placed on KEGG's reference pathway by orthology. The organism may not use every step.
Class: Human Diseases > Cancer: specific types

[Interactions and regulation (reference wiring, genes placed by orthology)]
* Retinoate/9-cis-Retinoic acid has lost its interaction with the complex of RXRA/RXRB/RXRG + RARB.
* BCL2 inhibits BAX.
* TP53/107538830 [TP53] has lost its interaction with CDKN1A, GADD45A/GADD45B, BAX, BAK1, DDB2 and POLK.
* CYCS/107533212 [CYC]/107536673 [CYC] has lost its interaction with CASP9.
* CASP9 has lost its interaction with CASP3.
* APAF1 has lost its interaction with CASP9.
* E2F1/E2F2/E2F3 dissociates from RB1.
* The complex of MAX + MYC induces expression of the complex of CDK4/CDK6 + CCND1 and CKS2/CKS1B.
* The complex of MAX + MYC inhibits ZBTB17.
* ZBTB17 induces expression of CDKN2B.
* CDKN2B inhibits the complex of CDK4/CDK6 + CCND1.
* The complex of CDK4/CDK6 + CCND1 phosphorylates RB1.
* CKS2/CKS1B activates SKP2.
* SKP2 inhibits CDKN1B.
* CDKN1B inhibits the complex of CCNE2/CCNE1 + CDK2.
* The complex of CCNE2/CCNE1 + CDK2 phosphorylates RB1.
* LAMC1 group (LAMC1, LAMB1, LAMA2, LAMA1, FN1, COL4A3, COL4A4, COL4A5, COL4A6, COL4A1, COL4A2, LAMA5, LAMA3, LAMA4, LAMB2, LAMB3, LAMB4, LAMC2, LAMC3, 107535922 [LAMA3_5], 107529447 [LAMB2]) activates the complex of ITGB1 + ITGA2B group (ITGA2B, ITGA2, ITGA3, ITGA6, ITGAV).
* The complex of ITGB1 + ITGA2B group activates PTK2.
* PTK2 activates PIK3CB group (PIK3CB, PIK3CD, PIK3CA, PIK3R3, PIK3R1, PIK3R2).
* PIK3CB group is linked to AKT3/AKT2/AKT1 via Phosphatidylinositol-3,4,5-trisphosphate.
* AKT3/AKT2/AKT1 activates CHUK/IKBKB/IKBKG by phosphorylation.
* CHUK/IKBKB/IKBKG phosphorylates NFKBIA.
* NFKBIA dissociates from NFKB1/RELA.
* NFKB1/RELA induces expression of CCND1, BIRC2 group (BIRC2, XIAP, BIRC7, 107532418 [BIRC2_3]), BCL2L1, TRAF1 group (TRAF1, TRAF2, TRAF3, TRAF6, TRAF4, TRAF5), PTGS2 and NOS2.
* PTEN has lost its interaction with Phosphatidylinositol-3,4,5-trisphosphate.

[Genes]
* PIK3CB (107532628): phosphatidylinositol 4,5-bisphosphate 3-kinase catalytic subunit beta isoform isoform X1 [K00922; EC 2.7.1.153]
* PIK3CD (107538463): phosphatidylinositol 4,5-bisphosphate 3-kinase catalytic subunit delta isoform [K00922; EC 2.7.1.153]
* PIK3CA (107541106): phosphatidylinositol 4,5-bisphosphate 3-kinase catalytic subunit alpha isoform [K00922; EC 2.7.1.153]
* PTEN (107543303): phosphatidylinositol 3,4,5-trisphosphate 3-phosphatase and dual-specificity protein phosphatase PTEN isoform X1 [K01110; EC 3.1.3.16, 3.1.3.48, 3.1.3.67]
* APAF1 (107545129): apoptotic protease-activating factor 1 isoform X1 [K02084]
* CDK4 (107546223): cyclin-dependent kinase 4 [K02089; EC 2.7.11.22]
* CDK6 (107541691): cyclin-dependent kinase 6 [K02091; EC 2.7.11.22]
* BAX (107531901): apoptosis regulator BAX isoform X1 [K02159]
* BCL2 (107545431): apoptosis regulator Bcl-2 [K02161]
* CASP3 (107535740): caspase-3 [K02187; EC 3.4.22.56]
* CDK2 (107538223): cyclin-dependent kinase 2 isoform X1 [K02206; EC 2.7.11.22]
* CKS2 (107529177): cyclin-dependent kinases regulatory subunit 2 [K02219]
* CKS1B (107543754): cyclin-dependent kinases regulatory subunit 1 [K02219]
* NFKB1 (107545508): nuclear factor NF-kappa-B p105 subunit isoform X1 [K02580]
* PIK3R3 (107526728): phosphatidylinositol 3-kinase regulatory subunit gamma [K02649]
* PIK3R1 (107529317): phosphatidylinositol 3-kinase regulatory subunit alpha isoform X1 [K02649]
* PIK3R2 (107535325): phosphatidylinositol 3-kinase regulatory subunit beta [K02649]
* TRAF1 (107537677): TNF receptor-associated factor 1 [K03172]
* TRAF2 (107536208): TNF receptor-associated factor 2 [K03173; EC 2.3.2.27]
* TRAF3 (107538601): TNF receptor-associated factor 3 [K03174]
* TRAF6 (107531990): TNF receptor-associated factor 6 [K03175; EC 2.3.2.27]
* POLK (107531215): DNA polymerase kappa [K03511; EC 2.7.7.7]
* SKP2 (107546230): S-phase kinase-associated protein 2 [K03875]
* MYC (107539494): myc proto-oncogene protein [K04377]
* CASP9 (107531542): caspase-9 [K04399; EC 3.4.22.62]
* GADD45A (107533887): growth arrest and DNA damage-inducible protein GADD45 alpha [K04402]
* GADD45B (107534560): growth arrest and DNA damage-inducible protein GADD45 beta [K04402]
* 107538830: LOW QUALITY PROTEIN: cellular tumor antigen p53-like [K04451]
* TP53 (107544572): cellular tumor antigen p53 [K04451]
* MAX (107545703): protein max isoform X1 [K04453]
* AKT3 (107528331): RAC-gamma serine/threonine-protein kinase isoform X1 [K04456; EC 2.7.11.1]
* AKT2 (107534199): RAC-beta serine/threonine-protein kinase isoform X1 [K04456; EC 2.7.11.1]
* AKT1 (107542383): RAC-alpha serine/threonine-protein kinase [K04456; EC 2.7.11.1]
* CHUK (107542599): inhibitor of nuclear factor kappa-B kinase subunit alpha isoform X1 [K04467; EC 2.7.11.10]
* CCND1 (107537434): G1/S-specific cyclin-D1 [K04503]
* BCL2L1 (107527777): bcl-2-like protein 1 [K04570]
* CDKN2B (107541193): cyclin-dependent kinase 4 inhibitor B [K04685]
* XIAP (107524984): E3 ubiquitin-protein ligase XIAP [K04725; EC 2.3.2.27]
* NFKBIA (107526117): NF-kappa-B inhibitor alpha [K04734]
* RELA (107533544): transcription factor p65 [K04735]
* LAMC1 (107546271): laminin subunit gamma-1 [K05635]
* LAMB1 (107526620): laminin subunit beta-1 isoform X1 [K05636]
* LAMA2 (107530937): laminin subunit alpha-2 [K05637]
* LAMA1 (107535878): laminin subunit alpha-1 [K05637]
* FN1 (107524737): fibronectin isoform X1 [K05717]
* ITGB1 (107525073): integrin beta-1 [K05719]
* PTK2 (107533206): focal adhesion kinase 1 isoform X1 [K05725; EC 2.7.10.2]
* COL4A3 (107525529): collagen alpha-3(IV) chain [K06237]
* COL4A4 (107525530): collagen alpha-4(IV) chain [K06237]
* COL4A5 (107526032): collagen alpha-5(IV) chain isoform X1 [K06237]
* COL4A6 (107526046): collagen alpha-6(IV) chain [K06237]
* COL4A1 (107530382): collagen alpha-1(IV) chain [K06237]
* COL4A2 (107530384): collagen alpha-2(IV) chain [K06237]
* LAMA5 (107529572): laminin subunit alpha-5 [K06240]
* LAMA3 (107535921): laminin, alpha 3/5 [K06240]
* 107535922: laminin, alpha 3/5 [K06240]
* LAMA4 (107540693): laminin subunit alpha-4 isoform X1 [K06241]
* LAMB2 (107529446): laminin subunit beta-2 isoform X1 [K06243]
* 107529447: laminin, beta 2 [K06243]
* LAMB3 (107532931): laminin subunit beta-3 [K06244]
* LAMB4 (107526629): LOW QUALITY PROTEIN: laminin subunit beta-4 [K06245]
* LAMC2 (107546249): laminin subunit gamma-2 [K06246]
* LAMC3 (107524677): laminin subunit gamma-3 [K06247]
* ITGA2B (107528854): integrin alpha-IIb [K06476]
* ITGA2 (107527140): integrin alpha-2 [K06481]
* ITGA3 (107539175): integrin alpha-3 [K06482]
* ITGA6 (107530895): integrin alpha-6 isoform X1 [K06485]
* ITGAV (107536679): integrin alpha-V isoform X1 [K06487]
* RB1 (107531399): retinoblastoma-associated protein isoform X1 [K06618]
* E2F3 (107539632): transcription factor E2F3 isoform X1 [K06620]
* CDKN1B (107525363): cyclin-dependent kinase inhibitor 1B [K06624]
* CDKN1A (107545578): cyclin-dependent kinase inhibitor 1 [K06625]
* CCNE2 (107534117): G1/S-specific cyclin-E2 [K06626]
* CCNE1 (107535865): G1/S-specific cyclin-E1 isoform X1 [K06626]
* IKBKB (107523913): inhibitor of nuclear factor kappa-B kinase subunit beta isoform X1 [K07209; EC 2.7.11.10]
* IKBKG (107544156): NF-kappa-B essential modulator [K07210]
* RXRA (107524613): retinoic acid receptor RXR-alpha [K08524]
* RXRB (107542678): retinoic acid receptor RXR-beta [K08525]
* RXRG (107537950): retinoic acid receptor RXR-gamma [K08526]
* RARB (107526367): retinoic acid receptor beta isoform X1 [K08528]
* 107533212: cytochrome c [K08738]
* 107536673: cytochrome c [K08738]
* CYCS (107540285): cytochrome c [K08738]
* E2F2 (107538329): transcription factor E2F2 [K09389]
* TRAF4 (107528737): TNF receptor-associated factor 4 [K09848]
* TRAF5 (107538857): TNF receptor-associated factor 5 [K09849]
* DDB2 (107530310): DNA damage-binding protein 2 [K10140]
* ZBTB17 (107541905): zinc finger and BTB domain-containing protein 17 [K10500]
* PTGS2 (107546245): prostaglandin G/H synthase 2 [K11987; EC 1.14.99.1]
* NOS2 (107533063): nitric oxide synthase, inducible [K13241; EC 1.14.13.39]
* BAK1 (107541604): bcl-2 homologous antagonist/killer [K14021]
* BIRC2 (107532417): baculoviral IAP repeat-containing protein 2 [K16060]
* 107532418: baculoviral IAP repeat-containing protein 3-like [K16060]
* BIRC7 (107529527): baculoviral IAP repeat-containing protein 7 [K16061]
* E2F1 (107527747): transcription factor E2F1 [K17454]
